# Teichoic acid biosynthesis - Erythrobacter aureus
KEGG pathway err00552
Organism: Erythrobacter aureus (Prokaryotes > Bacteria > Alphaproteobacteria > Erythrobacter)
The steps and any description are KEGG's general ones. This genome's genes are matched to them by orthology.
Only part of this genome's gene assignments is listed here.
Class: Metabolism > Glycan biosynthesis and metabolism

Teichoic acids (TAs) are a class of cell surface glycopolymers found in the cell wall of Gram-positive bacteria. They are anionic polymers consisting of glycerol phosphate (GroP) or ribitol phosphate (RboP) repeat units linked by phosphodiester bonds. There are two types of teichoic acids: wall teichoic acid (WTA), which is attached to peptidoglycan by a disaccharide linkage unit, and lipoteichoic acid (LTA), which is attached to the plasma membrane by the Glc-DAG anchor. The repat units of both WTA and LTA may further be modified by glycosyl residues and/or D-alanine esters, generating structural variations.

Reactions:
- di-trans,poly-cis-Undecaprenyl diphosphate => di-trans,poly-cis-Undecaprenyl phosphate. di-trans,poly-cis-Undecaprenyl diphosphate + H2O <=> di-trans,poly-cis-Undecaprenyl phosphate + Orthophosphate (R05627, EC 3.6.1.27). Catalysed by undecaprenyl-diphosphatase: DVR09_01670.
- UDP-N-acetyl-alpha-D-glucosamine => UDP-2-acetamido-4-dehydro-2,6-dideoxyglucose. UDP-N-acetyl-alpha-D-glucosamine <=> UDP-2-acetamido-4-dehydro-2,6-dideoxyglucose + H2O (R10266, EC 4.2.1.135). Catalysed by UDP-N-acetylglucosamine 4,6-dehydratase: DVR09_11305.
